A KEGG organism pathway
Organism: Theobroma cacao (cacao) (Eukaryotes > Plants > Eudicots > Mallow family)
Genes are placed on KEGG's reference pathway by orthology. The organism may not use every step.

Reaction sequence 1
(1) D-Fructose 6-phosphate => D-Glucosamine 6-phosphate. L-Glutamine + D-Fructose 6-phosphate <=> L-Glutamate + D-Glucosamine 6-phosphate (R00768, EC 2.6.1.16). Catalysed by glutamine---fructose-6-phosphate transaminase (isomerizing): GFAT (18599279), 18614587.
(2) D-Glucosamine 6-phosphate => N-Acetyl-D-glucosamine 6-phosphate. Acetyl-CoA + D-Glucosamine 6-phosphate <=> CoA + N-Acetyl-D-glucosamine 6-phosphate (R02058, EC 2.3.1.4). Catalysed by glucosamine-phosphate N-acetyltransferase: GNA1 (18598238).
(3) N-Acetyl-D-glucosamine 6-phosphate <=> N-Acetyl-alpha-D-glucosamine 1-phosphate (R08193, EC 5.4.2.3). Catalysed by phosphoacetylglucosamine mutase: DRT101 (18594177).
(4) N-Acetyl-alpha-D-glucosamine 1-phosphate => UDP-N-acetyl-alpha-D-glucosamine. UTP + N-Acetyl-alpha-D-glucosamine 1-phosphate <=> Diphosphate + UDP-N-acetyl-alpha-D-glucosamine (R00416, EC 2.7.7.23). Catalysed by UDP-N-acetylglucosamine/UDP-N-acetylgalactosamine diphosphorylase: GLCNAC1PUT2 (18607026).

Reaction sequence 2
(1) alpha-D-Glucose => alpha-D-Glucose 6-phosphate. ATP + alpha-D-Glucose <=> ADP + alpha-D-Glucose 6-phosphate (R01786, EC 2.7.1.1). Catalysed by hexokinase: 18588505, HKL1 (18589906), HXK3 (18591546), 18596028, HKL3 (18611376).
(2) alpha-D-Glucose 6-phosphate <=> D-Glucose 1-phosphate. D-Glucose 1-phosphate <=> alpha-D-Glucose 6-phosphate (R00959, EC 5.4.2.2). Catalysed by phosphoglucomutase: PGM (18605458), LOC18609836 (18609836).
(3) D-Glucose 1-phosphate <=> UDP-glucose. UTP + D-Glucose 1-phosphate <=> Diphosphate + UDP-glucose (R00289, EC 2.7.7.64, 2.7.7.9). Catalysed by UTP--glucose-1-phosphate uridylyltransferase: 18599737, 18600669; UDP-sugar pyrophosphorylase: USP (18592423).

Reaction sequence 3
(1) UDP-glucose => UDP-glucuronate. UDP-glucose + H2O + 2 NAD+ <=> UDP-glucuronate + 2 NADH + 2 H+ (R00286, EC 1.1.1.22). Catalysed by UDPglucose 6-dehydrogenase: 18601622, 18604792, UGD1 (18610282).
(2) UDP-glucuronate => UDP-D-xylose. UDP-glucuronate <=> UDP-D-xylose + CO2 (R01384, EC 4.1.1.35). Catalysed by UDP-glucuronate decarboxylase: 18586130, 18590728, UXS1 (18597834), 18603522, UXS4 (18613565); UDP-apiose/xylose synthase: 18590419.
(3) UDP-D-xylose <=> UDP-L-arabinose. UDP-L-arabinose <=> UDP-D-xylose (R01473, EC 5.1.3.5). Catalysed by UDP-arabinose 4-epimerase: 18595107, 18612251.

Reaction sequence 4
(1) D-Mannose => D-Mannose 6-phosphate. ATP + D-Mannose <=> ADP + D-Mannose 6-phosphate (R01326, EC 2.7.1.1). Catalysed by hexokinase: 18588505, HKL1, HXK3, 18596028, HKL3.
(2) D-Mannose 6-phosphate <=> D-Mannose 1-phosphate (R01818, EC 5.4.2.8). Catalysed by phosphomannomutase: PMM (18614181).
(3) D-Mannose 1-phosphate <=> GDP-mannose. GTP + D-Mannose 1-phosphate <=> Diphosphate + GDP-mannose (R00885, EC 2.7.7.13). Catalysed by mannose-1-phosphate guanylyltransferase: 18586025, 18597695, 18601343, 18603824.

Reaction sequence 5
(1) L-Arabinose => beta-L-Arabinose 1-phosphate. ATP + L-Arabinose <=> ADP + beta-L-Arabinose 1-phosphate (R01754, EC 2.7.1.46). Catalysed by L-arabinokinase: 18587583.
(2) beta-L-Arabinose 1-phosphate <=> UDP-L-arabinose. UTP + beta-L-Arabinose 1-phosphate <=> Diphosphate + UDP-L-arabinose (R03077, EC 2.7.7.64). Catalysed by UDP-sugar pyrophosphorylase: USP.

Reaction sequence 6
(1) myo-Inositol => D-Glucuronate. myo-Inositol + Oxygen <=> D-Glucuronate + H2O (R01184, EC 1.13.99.1). Catalysed by inositol oxygenase: 18588467, 18596054, 18606013, 18610064.
(2) D-Glucuronate => D-Glucuronate 1-phosphate. ATP + D-Glucuronate <=> ADP + D-Glucuronate 1-phosphate (R01476, EC 2.7.1.43). Catalysed by glucuronokinase: 18600854.
(3) D-Glucuronate 1-phosphate <=> UDP-glucuronate. UTP + D-Glucuronate 1-phosphate <=> Diphosphate + UDP-glucuronate (R01381, EC 2.7.7.64). Catalysed by UDP-sugar pyrophosphorylase: USP.

Reaction sequence 7
(1) L-Fucose => L-Fucose 1-phosphate. ATP + L-Fucose <=> ADP + L-Fucose 1-phosphate (R03161, EC 2.7.1.52). Catalysed by fucokinase / fucose-1-phosphate guanylyltransferase: FKGP (18613941).
(2) L-Fucose 1-phosphate <=> GDP-L-fucose. GTP + L-Fucose 1-phosphate <=> Diphosphate + GDP-L-fucose (R01951, EC 2.7.7.30). Catalysed by fucokinase / fucose-1-phosphate guanylyltransferase: FKGP.

Further reactions
* N-Acetyl-alpha-D-galactosamine 1-phosphate <=> UDP-N-acetyl-D-galactosamine. UTP + N-Acetyl-alpha-D-galactosamine 1-phosphate <=> Diphosphate + UDP-N-acetyl-D-galactosamine (R10183, EC 2.7.7.83). Catalysed by UDP-N-acetylglucosamine/UDP-N-acetylgalactosamine diphosphorylase: GLCNAC1PUT2.
* N-Acetyl-D-glucosamine => N-Acetyl-D-glucosamine 6-phosphate. ATP + N-Acetyl-D-glucosamine <=> ADP + N-Acetyl-D-glucosamine 6-phosphate (R01201, EC 2.7.1.59). Catalysed by N-acetylglucosamine kinase: 18612190.
* D-Fructose 6-phosphate <=> D-Mannose 6-phosphate. D-Mannose 6-phosphate <=> D-Fructose 6-phosphate (R00772, EC 5.3.1.8). Catalysed by mannose-6-phosphate isomerase: DIN9 (18602044).
* alpha-D-Galactose 1-phosphate <=> UDP-alpha-D-galactose. UDP-glucose + alpha-D-Galactose 1-phosphate <=> D-Glucose 1-phosphate + UDP-alpha-D-galactose (R00955, EC 2.7.7.12). Catalysed by UDPglucose--hexose-1-phosphate uridylyltransferase: 18600294.
* UDP-glucuronate <=> UDP-D-galacturonate (R01385, EC 5.1.3.6). Catalysed by UDP-glucuronate 4-epimerase: GAE1 (18589067), GAE6 (18602648), GAE5 (18606351), GAE4 (18614318).
* UDP-glucose <=> UDP-alpha-D-galactose (R00291, EC 5.1.3.2). Catalysed by UDP-glucose 4-epimerase: LOC18586573 (18586573), LOC18606475 (18606475), LOC18606714 (18606714).
* Chitin => N-Acetyl-D-glucosamine. Chitin + H2O <=> N-Acetyl-D-glucosamine + Chitin (R01206, EC 3.2.1.14). Catalysed by chitinase: 108661360, 108661747, 108661963, 18587304, 18587307, 18587724, 18587884, 18587887, 18587892, 18587893, 18593973, 18602385, 18602388, 18602389, 18602390, 18602411, 18605686, 18605689, 18613743, 18614045, 18614046, 18614054; basic endochitinase B: 18607437, 18610673, 18610674.
* D-Glucosamine => D-Glucosamine 6-phosphate. ATP + D-Glucosamine <=> ADP + D-Glucosamine 6-phosphate (R01961, EC 2.7.1.1). Catalysed by hexokinase: 18588505, HKL1, HXK3, 18596028, HKL3.
* Chitin => Chitobiose. Chitin + H2O <=> Chitobiose + Chitin (R02334, EC 3.2.1.14). Catalysed by chitinase: 108661360, 108661747, 108661963, 18587304, 18587307, 18587724, 18587884, 18587887, 18587892, 18587893, 18593973, 18602385, 18602388, 18602389, 18602390, 18602411, 18605686, 18605689, 18613743, 18614045, 18614046, 18614054; basic endochitinase B: 18607437, 18610673, 18610674.
* Chitobiose => N-Acetyl-D-glucosamine. Chitobiose + H2O <=> 2 N-Acetyl-D-glucosamine (R00022, EC 3.2.1.52). Catalysed by hexosaminidase: HEXO1 (18586241), HEXO3 (18598700), HEXO2 (18599893).
* alpha-D-Glucose 6-phosphate <=> beta-D-Fructose 6-phosphate (R02740, EC 5.3.1.9). Catalysed by glucose-6-phosphate isomerase: 18591368, PGI1 (18591788).
* alpha-D-Glucose 6-phosphate <=> D-Fructose 6-phosphate (R13199, EC 5.3.1.9). Catalysed by glucose-6-phosphate isomerase: 18591368, PGI1.
* D-Glucose 1-phosphate <=> ADP-glucose. ATP + D-Glucose 1-phosphate <=> Diphosphate + ADP-glucose (R00948, EC 2.7.7.27). Catalysed by glucose-1-phosphate adenylyltransferase: 18591422, 18597393, APL1 (18602926), 18607754, ADG1 (18612536), 18613842.
* UDP-glucose => UDP-6-sulfoquinovose. UDP-glucose + Sulfite <=> UDP-6-sulfoquinovose + H2O (R05775, EC 3.13.1.1). Catalysed by UDP-sulfoquinovose synthase: SQD1 (18588070).
* UDP-glucuronate => UDP-apiose. UDP-glucuronate <=> UDP-apiose + CO2 (R01386). Catalysed by UDP-apiose/xylose synthase: 18590419.
* UDP-D-xylose => 1,4-beta-D-Xylan. UDP-D-xylose + 1,4-beta-D-Xylan <=> UDP + 1,4-beta-D-Xylan (R03928, EC 2.4.2.24). Catalysed by 1,4-beta-D-xylan synthase: CSLD5 (18613638).
* 1,4-beta-D-Xylan => D-Xylose. D-Xylose + 1,4-beta-D-Xylan <=> 1,4-beta-D-Xylan + H2O (R01433, EC 3.2.1.37). Catalysed by xylan 1,4-beta-xylosidase: 18585742, 18585744, 18585745, 18603750, 18603751, 18603753, 18603763, 18608083, 18608336.
* UDP-L-arabinose <=> UDP-L-arabinofuranose (R09009, EC 5.4.99.30). Catalysed by reversibly glycosylated polypeptide / UDP-arabinopyranose mutase: 18599422, RGP1 (18601742), 18604875, 18610218.
* Arabinan => L-Arabinose. Arabinan + H2O <=> Arabinan + L-Arabinose (R01762, EC 3.2.1.55). Catalysed by alpha-L-arabinofuranosidase: 18598711.
* GDP-mannose <=> GDP-L-galactose (R00889, EC 5.1.3.18). Catalysed by GDP-D-mannose 3', 5'-epimerase: GME (18600196).
* GDP-mannose <=> GDP-L-gulose (R07672, EC 5.1.3.18). Catalysed by GDP-D-mannose 3', 5'-epimerase: GME.
* alpha-D-Galactose 1-phosphate <=> UDP-alpha-D-galactose. UTP + alpha-D-Galactose 1-phosphate <=> Diphosphate + UDP-alpha-D-galactose (R00502, EC 2.7.7.64). Catalysed by UDP-sugar pyrophosphorylase: USP.
* 1-Phospho-alpha-D-galacturonate => D-Galacturonate. ATP + D-Galacturonate <=> ADP + 1-Phospho-alpha-D-galacturonate (R01980, EC 2.7.1.44). Catalysed by galacturonokinase: GALAK (18589436).
* UDP-D-galacturonate => Pectin. n UDP-D-galacturonate <=> n UDP + Pectin (R05191, EC 2.4.1.43). Catalysed by alpha-1,4-galacturonosyltransferase: GAUT4 (18597372), GAUT7 (18601302), GAUT9 (18601813), GAUT11 (18604887), GAUT3 (18608349), GAUT10 (18608637), QUA1 (18612721), GAUT6 (18613227), GAUT1 (18614253).
* D-Fructose => D-Fructose 6-phosphate. ATP + D-Fructose <=> ADP + D-Fructose 6-phosphate (R00760, EC 2.7.1.1, 2.7.1.4). Catalysed by hexokinase: 18588505, HKL1, HXK3, 18596028, HKL3; fructokinase: 18592884, 18601894, 18602468, 18605461.
* alpha-D-Xylose 1-phosphate <=> UDP-D-xylose. UTP + alpha-D-Xylose 1-phosphate <=> Diphosphate + UDP-D-xylose (R01471, EC 2.7.7.64). Catalysed by UDP-sugar pyrophosphorylase: USP.
* N-Acetyl-D-galactosamine => N-Acetyl-alpha-D-galactosamine 1-phosphate. N-Acetyl-D-galactosamine + ATP <=> N-Acetyl-alpha-D-galactosamine 1-phosphate + ADP (R08967, EC 2.7.1.157). Catalysed by N-acetylgalactosamine kinase: GALK (18603687).

Compounds on the reference map, across all species
UDP-glucose; D-Glucose; UDP-N-acetyl-alpha-D-glucosamine; UDP-alpha-D-galactose; D-Fructose 6-phosphate; D-Fructose; GDP-mannose; D-Glucose 1-phosphate; CMP-N-acetylneuraminate; N-Acetyl-D-glucosamine; D-Mannose; UDP-glucuronate; D-Xylose; UDP-D-xylose; D-Glucuronate; UDP-N-acetyl-D-galactosamine; D-Arabinose; L-Arabinose; alpha-D-Glucose; N-Acetylneuraminate; D-Mannose 6-phosphate; GDP-L-fucose; D-Glucosamine; D-Galacturonate; D-Glucosamine 6-phosphate; N-Acetyl-D-glucosamine 6-phosphate; GDP-glucose; alpha-D-Galactose 1-phosphate; Chitin; ADP-glucose; CDP-glucose; UDP-D-galacturonate; D-Mannose 1-phosphate; N-Acetyl-D-mannosamine; alpha-D-Glucose 6-phosphate; Pectin; Chitosan; UDP-L-arabinose; GDP-D-mannuronate; alpha-D-Galactose; Ferricytochrome b5; Ferrocytochrome b5; L-Fucose; UDP-N-acetylmuramate; N-Acetyl-D-galactosamine; UDP-N-acetyl-D-mannosamine; CDP-4-dehydro-6-deoxy-D-glucose; GDP-4-dehydro-6-deoxy-D-mannose; UDP-apiose; Chitobiose; CDP-abequose; UDP-L-rhamnose; GDP-L-galactose; 1,4-beta-D-Xylan; Arabinan; N-Acetylmuramate; GDP-6-deoxy-D-talose; L-Fucose 1-phosphate; GDP-6-deoxy-D-mannose; N-Glycoloyl-neuraminate; CDP-3,6-dideoxy-D-glucose; CDP-3,6-dideoxy-D-mannose; CMP-N-glycoloylneuraminate; UDP-alpha-D-galactofuranose; beta-L-Arabinose 1-phosphate; 1-Phospho-alpha-D-galacturonate; UDP-4-dehydro-6-deoxy-D-glucose; N-Acetyl-D-mannosamine 6-phosphate; CDP-4-dehydro-3,6-dideoxy-D-glucose; N-Acetyl-alpha-D-glucosamine 1-phosphate; UDP-N-acetyl-2-amino-2-deoxy-D-glucuronate; UDP-2-acetamido-4-dehydro-2,6-dideoxyglucose; UDP-2-acetamido-4-amino-2,4,6-trideoxy-alpha-D-glucose; UDP-N-acetyl-3-(1-carboxyvinyl)-D-glucosamine; D-Glucuronate 1-phosphate; D-Glucosaminide; alpha-D-Glucosamine 1-phosphate; UDP-N-acetyl-D-mannosaminouronate; N-Acetylneuraminate 9-phosphate; D-Galactosamine 6-phosphate; UDP-6-sulfoquinovose; UDP-N-acetyl-D-galactosaminuronic acid; GDP-L-gulose; UDP-L-Ara4N; UDP-L-Ara4FN; UDP-L-Ara4O; Undecaprenyl phosphate alpha-L-Ara4FN; Undecaprenyl phosphate alpha-L-Ara4N; alpha-D-Arabinopyranose 1-phosphate; N-Acetylmuramic acid 6-phosphate; GDP-D-arabinopyranose; CDP-4-dehydro-3,6-dideoxy-D-glucose epimer; CDP-ascarylose; UDP-4-keto-rhamnose; N-Acetyl-alpha-D-galactosamine 1-phosphate; UDP-L-arabinofuranose; UDP-2,3-diacetamido-2,3-dideoxy-alpha-D-glucuronate; UDP-2,3-diacetamido-2,3-dideoxy-alpha-D-mannuronate; 1,6-Anhydro-N-acetyl-beta-muramate; UDP-2-acetamido-2,6-dideoxy-beta-L-arabino-hexos-4-ulose; UDP-4-amino-4,6-dideoxy-N-acetyl-beta-L-altrosamine; UDP-2,4-bis(acetamido)-2,4,6-trideoxy-beta-L-altropyranose; 2,4-Bis(acetamido)-2,4,6-trideoxy-beta-L-altropyranose; Pseudaminic acid; CMP-pseudaminic acid; UDP-N,N'-diacetylbacillosamine; UDP-2-acetamido-3-amino-2,3-dideoxy-alpha-D-glucuronate; UDP-2-acetamido-2-deoxy-alpha-D-ribo-hex-3-uluronate; N,N'-Diacetyllegionaminate; CMP-N,N'-diacetyllegionaminate; 2,4-Diacetamido-2,4,6-trideoxy-D-mannopyranose; GDP-4-amino-4,6-dideoxy-alpha-D-mannose; GDP-4-acetamido-4,6-dideoxy-alpha-D-mannose; 3-Deoxy-D-glycero-D-galacto-non-2-ulopyranosonate; N-Acetylmuramic acid alpha-1-phosphate; 3-Deoxy-D-glycero-D-galacto-non-2-ulopyranosonate 9-phosphate; CMP-3-deoxy-D-glycero-D-galacto-non-2-ulopyranosonate; alpha-D-Galactosamine 1-phosphate

This pathway is Amino sugar and nucleotide sugar metabolism - Theobroma cacao (cacao).
KEGG pathway tcc00520
Class: Metabolism > Carbohydrate metabolism

Modules complete in this genome
* UDP-Glc biosynthesis, Glc => UDP-Glc (M00549)
* UDP-GlcNAc biosynthesis, eukaryotes, Fru-6P => UDP-GlcNAc (M00892)
* UDP-L-Ara biosynthesis, L-Ala => UDP-L-Ala (M00998)
* UDP-Xyl/L-Ara biosynthesis, UDP-Glc => UDP-Xyl => UDP-L-Ala (M00997)
* UDP-GlcA/GalA biosynthesis, UDP-Glc => UDP-GlcA => UDP-GalA (M00999)
* UDP-GlcA biosynthesis, myo-inositol => GlcA => UDP-GlcA (M00994)
* UDP-GlcNAc biosynthesis, GlcNAc => UDP-GlcNAc (M01003)
* GDP-Man biosynthesis, Man => GDP-Man (M01015)
* GDP-L-Fuc biosynthesis, L-Fuc => GDP-L-Fuc (M01001)
* GDP-Man biosynthesis, Fru-6P => GDP-Man (M01000)

Related pathways
* Glycolysis / Gluconeogenesis; Pentose and glucuronate interconversions; Fructose and mannose metabolism; Galactose metabolism; Ascorbate and aldarate metabolism; Starch and sucrose metabolism; N-Glycan biosynthesis
